gene21166-v1.0-hybrid targets
Fragaria vesca, PlantRegMap

Method: promoter motif matches that lie in conserved elements or pass the FunTFBS conservation filter

Targets with a functional binding site (FunTFBS) (239):
gene29875-v1.0-hybrid, gene25333-v1.0-hybrid, gene10194-v1.0-hybrid, gene20914-v1.0-hybrid, gene30522-v1.0-hybrid, gene31032-v1.0-hybrid, gene08865-v1.0-hybrid, gene27402-v1.0-hybrid, gene26325-v1.0-hybrid, gene01753-v1.0-hybrid, gene20462-v1.0-hybrid, gene01400-v1.0-hybrid, gene25907-v1.0-hybrid, gene13940-v1.0-hybrid, gene05500-v1.0-hybrid, gene01715-v1.0-hybrid, gene13826-v1.0-hybrid, gene32641-v1.0-hybrid, gene01235-v1.0-hybrid, gene10107-v1.0-hybrid, gene17124-v1.0-hybrid, gene17506-v1.0-hybrid, gene02694-v1.0-hybrid, gene34744-v1.0-hybrid, gene30747-v1.0-hybrid,
gene08917-v1.0-hybrid, gene03876-v1.0-hybrid, gene11420-v1.0-hybrid, gene34399-v1.0-hybrid, gene04883-v1.0-hybrid, gene32129-v1.0-hybrid, gene11625-v1.0-hybrid, gene15747-v1.0-hybrid, gene31624-v1.0-hybrid, gene17569-v1.0-hybrid, gene01593-v1.0-hybrid, gene06313-v1.0-hybrid, gene26950-v1.0-hybrid, gene30837-v1.0-hybrid, gene26787-v1.0-hybrid, gene02093-v1.0-hybrid, gene16320-v1.0-hybrid, gene14546-v1.0-hybrid, gene15647-v1.0-hybrid, gene24620-v1.0-hybrid, gene33849-v1.0-hybrid, gene27084-v1.0-hybrid, gene30445-v1.0-hybrid, gene04472-v1.0-hybrid, gene32642-v1.0-hybrid,
gene29462-v1.0-hybrid, gene28157-v1.0-hybrid, gene06063-v1.0-hybrid, gene17366-v1.0-hybrid, gene11769-v1.0-hybrid, gene02684-v1.0-hybrid, gene24807-v1.0-hybrid, gene01667-v1.0-hybrid, gene23111-v1.0-hybrid, gene07892-v1.0-hybrid, gene05481-v1.0-hybrid, gene18385-v1.0-hybrid, gene27781-v1.0-hybrid, gene15761-v1.0-hybrid, gene11520-v1.0-hybrid, gene04441-v1.0-hybrid, gene28351-v1.0-hybrid, gene25740-v1.0-hybrid, gene25883-v1.0-hybrid, gene30039-v1.0-hybrid, gene09209-v1.0-hybrid, gene15603-v1.0-hybrid, gene17938-v1.0-hybrid, gene17041-v1.0-hybrid, gene06890-v1.0-hybrid,
gene14537-v1.0-hybrid, gene15223-v1.0-hybrid, gene34660-v1.0-hybrid, gene13225-v1.0-hybrid, gene28306-v1.0-hybrid, gene21139-v1.0-hybrid, gene20461-v1.0-hybrid, gene22467-v1.0-hybrid, gene28428-v1.0-hybrid, gene02616-v1.0-hybrid, gene18326-v1.0-hybrid, gene09448-v1.0-hybrid, gene04306-v1.0-hybrid, gene01896-v1.0-hybrid, gene07616-v1.0-hybrid, gene19158-v1.0-hybrid, gene04946-v1.0-hybrid, gene15173-v1.0-hybrid, gene27604-v1.0-hybrid, gene21812-v1.0-hybrid, gene22398-v1.0-hybrid, gene27601-v1.0-hybrid, gene18652-v1.0-hybrid, gene20759-v1.0-hybrid, gene28151-v1.0-hybrid,
gene09076-v1.0-hybrid, gene06359-v1.0-hybrid, gene02513-v1.0-hybrid, gene18087-v1.0-hybrid, gene07900-v1.0-hybrid, gene10487-v1.0-hybrid, gene04197-v1.0-hybrid, gene24619-v1.0-hybrid, gene01867-v1.0-hybrid, gene27698-v1.0-hybrid, gene30456-v1.0-hybrid, gene03575-v1.0-hybrid, gene24808-v1.0-hybrid, gene21521-v1.0-hybrid, gene05753-v1.0-hybrid, gene23253-v1.0-hybrid, gene26015-v1.0-hybrid, gene25643-v1.0-hybrid, gene10112-v1.0-hybrid, gene31204-v1.0-hybrid, gene26422-v1.0-hybrid, gene21138-v1.0-hybrid, gene13037-v1.0-hybrid, gene33942-v1.0-hybrid, gene02558-v1.0-hybrid,
gene28913-v1.0-hybrid, gene31794-v1.0-hybrid, gene24932-v1.0-hybrid, gene26423-v1.0-hybrid, gene28229-v1.0-hybrid, gene15221-v1.0-hybrid, gene04555-v1.0-hybrid, gene11697-v1.0-hybrid, gene08605-v1.0-hybrid, gene10538-v1.0-hybrid, gene09056-v1.0-hybrid, gene07688-v1.0-hybrid, gene21280-v1.0-hybrid, gene28948-v1.0-hybrid, gene27778-v1.0-hybrid, gene21155-v1.0-hybrid, gene30834-v1.0-hybrid, gene11301-v1.0-hybrid, gene15721-v1.0-hybrid, gene22767-v1.0-hybrid, gene20505-v1.0-hybrid, gene01721-v1.0-hybrid, gene25352-v1.0-hybrid, gene16694-v1.0-hybrid, gene16040-v1.0-hybrid,
gene12629-v1.0-hybrid, gene28427-v1.0-hybrid, gene26519-v1.0-hybrid, gene30399-v1.0-hybrid, gene14609-v1.0-hybrid, gene23797-v1.0-hybrid, gene03626-v1.0-hybrid, gene12076-v1.0-hybrid, gene12630-v1.0-hybrid, gene01326-v1.0-hybrid, gene10283-v1.0-hybrid, gene08493-v1.0-hybrid, gene31485-v1.0-hybrid, gene09535-v1.0-hybrid, gene19014-v1.0-hybrid, gene09494-v1.0-hybrid, gene09338-v1.0-hybrid, gene01120-v1.0-hybrid, gene25332-v1.0-hybrid, gene07742-v1.0-hybrid, gene06318-v1.0-hybrid, gene04260-v1.0-hybrid, gene34140-v1.0-hybrid, gene17700-v1.0-hybrid, gene32089-v1.0-hybrid,
gene23392-v1.0-hybrid, gene09020-v1.0-hybrid, gene15458-v1.0-hybrid, gene34745-v1.0-hybrid, gene02470-v1.0-hybrid, gene21091-v1.0-hybrid, gene23903-v1.0-hybrid, gene16284-v1.0-hybrid, gene18325-v1.0-hybrid, gene08786-v1.0-hybrid, gene32677-v1.0-hybrid, gene08077-v1.0-hybrid, gene04947-v1.0-hybrid, gene09277-v1.0-hybrid, gene20141-v1.0-hybrid, gene22316-v1.0-hybrid, gene10668-v1.0-hybrid, gene29977-v1.0-hybrid, gene19490-v1.0-hybrid, gene22408-v1.0-hybrid, gene09248-v1.0-hybrid, gene21218-v1.0-hybrid, gene21195-v1.0-hybrid, gene06570-v1.0-hybrid, gene28684-v1.0-hybrid,
gene02655-v1.0-hybrid, gene10537-v1.0-hybrid, gene03668-v1.0-hybrid, gene03979-v1.0-hybrid, gene12685-v1.0-hybrid, gene20435-v1.0-hybrid, gene06637-v1.0-hybrid, gene31896-v1.0-hybrid, gene16572-v1.0-hybrid, gene30436-v1.0-hybrid, gene13349-v1.0-hybrid, gene03563-v1.0-hybrid, gene18375-v1.0-hybrid, gene07591-v1.0-hybrid, gene21194-v1.0-hybrid, gene20913-v1.0-hybrid, gene19721-v1.0-hybrid, gene11913-v1.0-hybrid, gene21025-v1.0-hybrid, gene21680-v1.0-hybrid, gene25920-v1.0-hybrid, gene28181-v1.0-hybrid, gene28949-v1.0-hybrid, gene20609-v1.0-hybrid, gene23871-v1.0-hybrid,
gene11695-v1.0-hybrid, gene02387-v1.0-hybrid, gene19583-v1.0-hybrid, gene09498-v1.0-hybrid, gene34972-v1.0-hybrid, gene01769-v1.0-hybrid, gene23581-v1.0-hybrid, gene22479-v1.0-hybrid, gene26786-v1.0-hybrid, gene29097-v1.0-hybrid, gene13456-v1.0-hybrid, gene12050-v1.0-hybrid, gene19157-v1.0-hybrid, gene03973-v1.0-hybrid

Targets with a motif in a conserved element (885):
gene00117-v1.0-hybrid, gene00228-v1.0-hybrid, gene00230-v1.0-hybrid, gene00274-v1.0-hybrid, gene00472-v1.0-hybrid, gene00540-v1.0-hybrid, gene00545-v1.0-hybrid, gene00561-v1.0-hybrid, gene00583-v1.0-hybrid, gene00598-v1.0-hybrid, gene00602-v1.0-hybrid, gene00628-v1.0-hybrid, gene00641-v1.0-hybrid, gene00692-v1.0-hybrid, gene00725-v1.0-hybrid, gene00726-v1.0-hybrid, gene00732-v1.0-hybrid, gene00744-v1.0-hybrid, gene00764-v1.0-hybrid, gene00818-v1.0-hybrid, gene00841-v1.0-hybrid, gene00866-v1.0-hybrid, gene00876-v1.0-hybrid, gene00881-v1.0-hybrid, gene00882-v1.0-hybrid,
gene00903-v1.0-hybrid, gene01041-v1.0-hybrid, gene01168-v1.0-hybrid, gene01328-v1.0-hybrid, gene01361-v1.0-hybrid, gene01394-v1.0-hybrid, gene01395-v1.0-hybrid, gene01492-v1.0-hybrid, gene01528-v1.0-hybrid, gene01569-v1.0-hybrid, gene01612-v1.0-hybrid, gene01626-v1.0-hybrid, gene01630-v1.0-hybrid, gene01669-v1.0-hybrid, gene01761-v1.0-hybrid, gene01803-v1.0-hybrid, gene01869-v1.0-hybrid, gene01900-v1.0-hybrid, gene01984-v1.0-hybrid, gene02045-v1.0-hybrid, gene02046-v1.0-hybrid, gene02142-v1.0-hybrid, gene02228-v1.0-hybrid, gene02238-v1.0-hybrid, gene02257-v1.0-hybrid,
gene02308-v1.0-hybrid, gene02355-v1.0-hybrid, gene02384-v1.0-hybrid, gene02388-v1.0-hybrid, gene02404-v1.0-hybrid, gene02447-v1.0-hybrid, gene02450-v1.0-hybrid, gene02456-v1.0-hybrid, gene02485-v1.0-hybrid, gene02486-v1.0-hybrid, gene02498-v1.0-hybrid, gene02575-v1.0-hybrid, gene02598-v1.0-hybrid, gene02670-v1.0-hybrid, gene02671-v1.0-hybrid, gene02672-v1.0-hybrid, gene02700-v1.0-hybrid, gene02728-v1.0-hybrid, gene03062-v1.0-hybrid, gene03069-v1.0-hybrid, gene03165-v1.0-hybrid, gene03179-v1.0-hybrid, gene03187-v1.0-hybrid, gene03276-v1.0-hybrid, gene03278-v1.0-hybrid,
gene03279-v1.0-hybrid, gene03302-v1.0-hybrid, gene03303-v1.0-hybrid, gene03324-v1.0-hybrid, gene03362-v1.0-hybrid, gene03403-v1.0-hybrid, gene03406-v1.0-hybrid, gene03427-v1.0-hybrid, gene03433-v1.0-hybrid, gene03445-v1.0-hybrid, gene03548-v1.0-hybrid, gene03585-v1.0-hybrid, gene03639-v1.0-hybrid, gene03647-v1.0-hybrid, gene03653-v1.0-hybrid, gene03677-v1.0-hybrid, gene03680-v1.0-hybrid, gene03681-v1.0-hybrid, gene03689-v1.0-hybrid, gene03690-v1.0-hybrid, gene03695-v1.0-hybrid, gene03708-v1.0-hybrid, gene03729-v1.0-hybrid, gene03756-v1.0-hybrid, gene03793-v1.0-hybrid,
gene03815-v1.0-hybrid, gene03862-v1.0-hybrid, gene03863-v1.0-hybrid, gene03870-v1.0-hybrid, gene03877-v1.0-hybrid, gene03888-v1.0-hybrid, gene03915-v1.0-hybrid, gene03916-v1.0-hybrid, gene03917-v1.0-hybrid, gene03969-v1.0-hybrid, gene04186-v1.0-hybrid, gene04231-v1.0-hybrid, gene04271-v1.0-hybrid, gene04305-v1.0-hybrid, gene04372-v1.0-hybrid, gene04385-v1.0-hybrid, gene04392-v1.0-hybrid, gene04414-v1.0-hybrid, gene04420-v1.0-hybrid, gene04480-v1.0-hybrid, gene04481-v1.0-hybrid, gene04538-v1.0-hybrid, gene04790-v1.0-hybrid, gene04941-v1.0-hybrid, gene05013-v1.0-hybrid,
gene05024-v1.0-hybrid, gene05076-v1.0-hybrid, gene05093-v1.0-hybrid, gene05110-v1.0-hybrid, gene05163-v1.0-hybrid, gene05174-v1.0-hybrid, gene05182-v1.0-hybrid, gene05183-v1.0-hybrid, gene05275-v1.0-hybrid, gene05280-v1.0-hybrid, gene05285-v1.0-hybrid, gene05304-v1.0-hybrid, gene05334-v1.0-hybrid, gene05340-v1.0-hybrid, gene05358-v1.0-hybrid, gene05400-v1.0-hybrid, gene05549-v1.0-hybrid, gene05550-v1.0-hybrid, gene05557-v1.0-hybrid, gene05598-v1.0-hybrid, gene05642-v1.0-hybrid, gene05648-v1.0-hybrid, gene05664-v1.0-hybrid, gene05693-v1.0-hybrid, gene05698-v1.0-hybrid,
gene05826-v1.0-hybrid, gene05837-v1.0-hybrid, gene05926-v1.0-hybrid, gene05978-v1.0-hybrid, gene06018-v1.0-hybrid, gene06045-v1.0-hybrid, gene06051-v1.0-hybrid, gene06114-v1.0-hybrid, gene06115-v1.0-hybrid, gene06334-v1.0-hybrid, gene06348-v1.0-hybrid, gene06384-v1.0-hybrid, gene06418-v1.0-hybrid, gene06451-v1.0-hybrid, gene06510-v1.0-hybrid, gene06553-v1.0-hybrid, gene06588-v1.0-hybrid, gene06643-v1.0-hybrid, gene06684-v1.0-hybrid, gene06693-v1.0-hybrid, gene06696-v1.0-hybrid, gene06719-v1.0-hybrid, gene06816-v1.0-hybrid, gene07068-v1.0-hybrid, gene07328-v1.0-hybrid,
gene07415-v1.0-hybrid, gene07441-v1.0-hybrid, gene07488-v1.0-hybrid, gene07504-v1.0-hybrid, gene07567-v1.0-hybrid, gene07643-v1.0-hybrid, gene07647-v1.0-hybrid, gene07687-v1.0-hybrid, gene07703-v1.0-hybrid, gene07912-v1.0-hybrid, gene07923-v1.0-hybrid, gene07939-v1.0-hybrid, gene07968-v1.0-hybrid, gene07978-v1.0-hybrid, gene07982-v1.0-hybrid, gene08000-v1.0-hybrid, gene08037-v1.0-hybrid, gene08048-v1.0-hybrid, gene08049-v1.0-hybrid, gene08075-v1.0-hybrid, gene08188-v1.0-hybrid, gene08195-v1.0-hybrid, gene08265-v1.0-hybrid, gene08268-v1.0-hybrid, gene08322-v1.0-hybrid,
gene08349-v1.0-hybrid, gene08363-v1.0-hybrid, gene08364-v1.0-hybrid, gene08365-v1.0-hybrid, gene08415-v1.0-hybrid, gene08416-v1.0-hybrid, gene08430-v1.0-hybrid, gene08448-v1.0-hybrid, gene08489-v1.0-hybrid, gene08502-v1.0-hybrid, gene08542-v1.0-hybrid, gene08580-v1.0-hybrid, gene08592-v1.0-hybrid, gene08599-v1.0-hybrid, gene08600-v1.0-hybrid, gene08632-v1.0-hybrid, gene08652-v1.0-hybrid, gene08682-v1.0-hybrid, gene08695-v1.0-hybrid, gene08720-v1.0-hybrid, gene08730-v1.0-hybrid, gene08737-v1.0-hybrid, gene08741-v1.0-hybrid, gene08770-v1.0-hybrid, gene08771-v1.0-hybrid,
gene08785-v1.0-hybrid, gene08861-v1.0-hybrid, gene08879-v1.0-hybrid, gene08991-v1.0-hybrid, gene09015-v1.0-hybrid, gene09051-v1.0-hybrid, gene09102-v1.0-hybrid, gene09174-v1.0-hybrid, gene09239-v1.0-hybrid, gene09295-v1.0-hybrid, gene09372-v1.0-hybrid, gene09384-v1.0-hybrid, gene09385-v1.0-hybrid, gene09397-v1.0-hybrid, gene09433-v1.0-hybrid, gene09478-v1.0-hybrid, gene09525-v1.0-hybrid, gene09542-v1.0-hybrid, gene09547-v1.0-hybrid, gene09563-v1.0-hybrid, gene09578-v1.0-hybrid, gene09606-v1.0-hybrid, gene09625-v1.0-hybrid, gene09641-v1.0-hybrid, gene09646-v1.0-hybrid,
gene09681-v1.0-hybrid, gene09726-v1.0-hybrid, gene09755-v1.0-hybrid, gene09805-v1.0-hybrid, gene09807-v1.0-hybrid, gene09811-v1.0-hybrid, gene09854-v1.0-hybrid, gene09858-v1.0-hybrid, gene09862-v1.0-hybrid, gene09932-v1.0-hybrid, gene10055-v1.0-hybrid, gene10081-v1.0-hybrid, gene10130-v1.0-hybrid, gene10138-v1.0-hybrid, gene10164-v1.0-hybrid, gene10174-v1.0-hybrid, gene10243-v1.0-hybrid, gene10248-v1.0-hybrid, gene10252-v1.0-hybrid, gene10311-v1.0-hybrid, gene10353-v1.0-hybrid, gene10379-v1.0-hybrid, gene10380-v1.0-hybrid, gene10457-v1.0-hybrid, gene10508-v1.0-hybrid,
gene10536-v1.0-hybrid, gene10576-v1.0-hybrid, gene10601-v1.0-hybrid, gene10606-v1.0-hybrid, gene10613-v1.0-hybrid, gene10624-v1.0-hybrid, gene10630-v1.0-hybrid, gene10697-v1.0-hybrid, gene10820-v1.0-hybrid, gene10827-v1.0-hybrid, gene10854-v1.0-hybrid, gene10855-v1.0-hybrid, gene10870-v1.0-hybrid, gene10890-v1.0-hybrid, gene10893-v1.0-hybrid, gene10962-v1.0-hybrid, gene11021-v1.0-hybrid, gene11030-v1.0-hybrid, gene11045-v1.0-hybrid, gene11086-v1.0-hybrid, gene11108-v1.0-hybrid, gene11119-v1.0-hybrid, gene11124-v1.0-hybrid, gene11134-v1.0-hybrid, gene11140-v1.0-hybrid,
gene11157-v1.0-hybrid, gene11158-v1.0-hybrid, gene11170-v1.0-hybrid, gene11222-v1.0-hybrid, gene11256-v1.0-hybrid, gene11266-v1.0-hybrid, gene11286-v1.0-hybrid, gene11297-v1.0-hybrid, gene11299-v1.0-hybrid, gene11300-v1.0-hybrid, gene11313-v1.0-hybrid, gene11335-v1.0-hybrid, gene11375-v1.0-hybrid, gene11376-v1.0-hybrid, gene11383-v1.0-hybrid, gene11389-v1.0-hybrid, gene11400-v1.0-hybrid, gene11422-v1.0-hybrid, gene11482-v1.0-hybrid, gene11483-v1.0-hybrid, gene11505-v1.0-hybrid, gene11555-v1.0-hybrid, gene11557-v1.0-hybrid, gene11572-v1.0-hybrid, gene11577-v1.0-hybrid,
gene11610-v1.0-hybrid, gene11750-v1.0-hybrid, gene11761-v1.0-hybrid, gene11762-v1.0-hybrid, gene11777-v1.0-hybrid, gene11791-v1.0-hybrid, gene11845-v1.0-hybrid, gene11887-v1.0-hybrid, gene11995-v1.0-hybrid, gene11996-v1.0-hybrid, gene12044-v1.0-hybrid, gene12058-v1.0-hybrid, gene12103-v1.0-hybrid, gene12224-v1.0-hybrid, gene12269-v1.0-hybrid, gene12308-v1.0-hybrid, gene12346-v1.0-hybrid, gene12352-v1.0-hybrid, gene12376-v1.0-hybrid, gene12400-v1.0-hybrid, gene12464-v1.0-hybrid, gene12492-v1.0-hybrid, gene12500-v1.0-hybrid, gene12511-v1.0-hybrid, gene12518-v1.0-hybrid,
gene12528-v1.0-hybrid, gene12612-v1.0-hybrid, gene12731-v1.0-hybrid, gene12762-v1.0-hybrid, gene12793-v1.0-hybrid, gene13022-v1.0-hybrid, gene13078-v1.0-hybrid, gene13080-v1.0-hybrid, gene13166-v1.0-hybrid, gene13176-v1.0-hybrid, gene13177-v1.0-hybrid, gene13195-v1.0-hybrid, gene13199-v1.0-hybrid, gene13211-v1.0-hybrid, gene13254-v1.0-hybrid, gene13299-v1.0-hybrid, gene13305-v1.0-hybrid, gene13412-v1.0-hybrid, gene13466-v1.0-hybrid, gene13486-v1.0-hybrid, gene13504-v1.0-hybrid, gene13505-v1.0-hybrid, gene13513-v1.0-hybrid, gene13611-v1.0-hybrid, gene13722-v1.0-hybrid,
gene13762-v1.0-hybrid, gene13790-v1.0-hybrid, gene13815-v1.0-hybrid, gene13903-v1.0-hybrid, gene13904-v1.0-hybrid, gene13925-v1.0-hybrid, gene13973-v1.0-hybrid, gene14081-v1.0-hybrid, gene14091-v1.0-hybrid, gene14093-v1.0-hybrid, gene14123-v1.0-hybrid, gene14163-v1.0-hybrid, gene14171-v1.0-hybrid, gene14194-v1.0-hybrid, gene14239-v1.0-hybrid, gene14439-v1.0-hybrid, gene14440-v1.0-hybrid, gene14564-v1.0-hybrid, gene14570-v1.0-hybrid, gene14630-v1.0-hybrid, gene14683-v1.0-hybrid, gene14684-v1.0-hybrid, gene14691-v1.0-hybrid, gene14707-v1.0-hybrid, gene14769-v1.0-hybrid,
gene14770-v1.0-hybrid, gene14806-v1.0-hybrid, gene14808-v1.0-hybrid, gene14901-v1.0-hybrid, gene14915-v1.0-hybrid, gene14924-v1.0-hybrid, gene15035-v1.0-hybrid, gene15048-v1.0-hybrid, gene15049-v1.0-hybrid, gene15051-v1.0-hybrid, gene15093-v1.0-hybrid, gene15124-v1.0-hybrid, gene15131-v1.0-hybrid, gene15142-v1.0-hybrid, gene15152-v1.0-hybrid, gene15167-v1.0-hybrid, gene15168-v1.0-hybrid, gene15198-v1.0-hybrid, gene15222-v1.0-hybrid, gene15240-v1.0-hybrid, gene15268-v1.0-hybrid, gene15288-v1.0-hybrid, gene15289-v1.0-hybrid, gene15309-v1.0-hybrid, gene15315-v1.0-hybrid,
gene15420-v1.0-hybrid, gene15485-v1.0-hybrid, gene15487-v1.0-hybrid, gene15510-v1.0-hybrid, gene15536-v1.0-hybrid, gene15537-v1.0-hybrid, gene15544-v1.0-hybrid, gene15549-v1.0-hybrid, gene15620-v1.0-hybrid, gene15779-v1.0-hybrid, gene15887-v1.0-hybrid, gene15895-v1.0-hybrid, gene15954-v1.0-hybrid, gene15987-v1.0-hybrid, gene15992-v1.0-hybrid, gene15993-v1.0-hybrid, gene16057-v1.0-hybrid, gene16058-v1.0-hybrid, gene16091-v1.0-hybrid, gene16137-v1.0-hybrid, gene16157-v1.0-hybrid, gene16168-v1.0-hybrid, gene16243-v1.0-hybrid, gene16273-v1.0-hybrid, gene16286-v1.0-hybrid,
gene16314-v1.0-hybrid, gene16338-v1.0-hybrid, gene16362-v1.0-hybrid, gene16497-v1.0-hybrid, gene16504-v1.0-hybrid, gene16505-v1.0-hybrid, gene16525-v1.0-hybrid, gene16526-v1.0-hybrid, gene16683-v1.0-hybrid, gene16695-v1.0-hybrid, gene16771-v1.0-hybrid, gene16777-v1.0-hybrid, gene16780-v1.0-hybrid, gene16789-v1.0-hybrid, gene16798-v1.0-hybrid, gene16806-v1.0-hybrid, gene16811-v1.0-hybrid, gene16913-v1.0-hybrid, gene16968-v1.0-hybrid, gene16984-v1.0-hybrid, gene17076-v1.0-hybrid, gene17114-v1.0-hybrid, gene17177-v1.0-hybrid, gene17250-v1.0-hybrid, gene17405-v1.0-hybrid,
gene17501-v1.0-hybrid, gene17613-v1.0-hybrid, gene17687-v1.0-hybrid, gene17787-v1.0-hybrid, gene17835-v1.0-hybrid, gene17879-v1.0-hybrid, gene17888-v1.0-hybrid, gene17975-v1.0-hybrid, gene18005-v1.0-hybrid, gene18049-v1.0-hybrid, gene18083-v1.0-hybrid, gene18103-v1.0-hybrid, gene18107-v1.0-hybrid, gene18144-v1.0-hybrid, gene18145-v1.0-hybrid, gene18188-v1.0-hybrid, gene18214-v1.0-hybrid, gene18246-v1.0-hybrid, gene18259-v1.0-hybrid, gene18343-v1.0-hybrid, gene18348-v1.0-hybrid, gene18387-v1.0-hybrid, gene18425-v1.0-hybrid, gene18431-v1.0-hybrid, gene18538-v1.0-hybrid,
gene18626-v1.0-hybrid, gene18681-v1.0-hybrid, gene18696-v1.0-hybrid, gene18778-v1.0-hybrid, gene18861-v1.0-hybrid, gene19107-v1.0-hybrid, gene19205-v1.0-hybrid, gene19225-v1.0-hybrid, gene19226-v1.0-hybrid, gene19376-v1.0-hybrid, gene19444-v1.0-hybrid, gene19447-v1.0-hybrid, gene19476-v1.0-hybrid, gene19486-v1.0-hybrid, gene19573-v1.0-hybrid, gene19580-v1.0-hybrid, gene19588-v1.0-hybrid, gene19634-v1.0-hybrid, gene19706-v1.0-hybrid, gene19750-v1.0-hybrid, gene19865-v1.0-hybrid, gene19887-v1.0-hybrid, gene19891-v1.0-hybrid, gene19994-v1.0-hybrid, gene20075-v1.0-hybrid,
gene20154-v1.0-hybrid, gene20251-v1.0-hybrid, gene20296-v1.0-hybrid, gene20329-v1.0-hybrid, gene20366-v1.0-hybrid, gene20534-v1.0-hybrid, gene20600-v1.0-hybrid, gene20651-v1.0-hybrid, gene20730-v1.0-hybrid, gene20736-v1.0-hybrid, gene20793-v1.0-hybrid, gene20799-v1.0-hybrid, gene20806-v1.0-hybrid, gene20807-v1.0-hybrid, gene20830-v1.0-hybrid, gene20859-v1.0-hybrid, gene20860-v1.0-hybrid, gene20864-v1.0-hybrid, gene20918-v1.0-hybrid, gene20921-v1.0-hybrid, gene20926-v1.0-hybrid, gene20965-v1.0-hybrid, gene20966-v1.0-hybrid, gene20979-v1.0-hybrid, gene20983-v1.0-hybrid,
gene20990-v1.0-hybrid, gene21064-v1.0-hybrid, gene21169-v1.0-hybrid, gene21213-v1.0-hybrid, gene21247-v1.0-hybrid, gene21265-v1.0-hybrid, gene21292-v1.0-hybrid, gene21361-v1.0-hybrid, gene21367-v1.0-hybrid, gene21368-v1.0-hybrid, gene21395-v1.0-hybrid, gene21415-v1.0-hybrid, gene21430-v1.0-hybrid, gene21431-v1.0-hybrid, gene21532-v1.0-hybrid, gene21570-v1.0-hybrid, gene21590-v1.0-hybrid, gene21597-v1.0-hybrid, gene21620-v1.0-hybrid, gene21644-v1.0-hybrid, gene21705-v1.0-hybrid, gene21733-v1.0-hybrid, gene21763-v1.0-hybrid, gene21770-v1.0-hybrid, gene21782-v1.0-hybrid,
gene21934-v1.0-hybrid, gene21963-v1.0-hybrid, gene22003-v1.0-hybrid, gene22004-v1.0-hybrid, gene22024-v1.0-hybrid, gene22034-v1.0-hybrid, gene22036-v1.0-hybrid, gene22058-v1.0-hybrid, gene22075-v1.0-hybrid, gene22205-v1.0-hybrid, gene22409-v1.0-hybrid, gene22410-v1.0-hybrid, gene22427-v1.0-hybrid, gene22500-v1.0-hybrid, gene22520-v1.0-hybrid, gene22529-v1.0-hybrid, gene22566-v1.0-hybrid, gene22646-v1.0-hybrid, gene22717-v1.0-hybrid, gene22755-v1.0-hybrid, gene22804-v1.0-hybrid, gene22809-v1.0-hybrid, gene22903-v1.0-hybrid, gene22945-v1.0-hybrid, gene23174-v1.0-hybrid,
gene23197-v1.0-hybrid, gene23252-v1.0-hybrid, gene23256-v1.0-hybrid, gene23352-v1.0-hybrid, gene23367-v1.0-hybrid, gene23431-v1.0-hybrid, gene23468-v1.0-hybrid, gene23530-v1.0-hybrid, gene23544-v1.0-hybrid, gene23549-v1.0-hybrid, gene23655-v1.0-hybrid, gene23657-v1.0-hybrid, gene23660-v1.0-hybrid, gene23712-v1.0-hybrid, gene23720-v1.0-hybrid, gene23728-v1.0-hybrid, gene23733-v1.0-hybrid, gene23760-v1.0-hybrid, gene23780-v1.0-hybrid, gene23781-v1.0-hybrid, gene23863-v1.0-hybrid, gene23876-v1.0-hybrid, gene23878-v1.0-hybrid, gene23980-v1.0-hybrid, gene23993-v1.0-hybrid,
gene24010-v1.0-hybrid, gene24024-v1.0-hybrid, gene24032-v1.0-hybrid, gene24044-v1.0-hybrid, gene24054-v1.0-hybrid, gene24095-v1.0-hybrid, gene24096-v1.0-hybrid, gene24160-v1.0-hybrid, gene24272-v1.0-hybrid, gene24293-v1.0-hybrid, gene24310-v1.0-hybrid, gene24324-v1.0-hybrid, gene24362-v1.0-hybrid, gene24369-v1.0-hybrid, gene24405-v1.0-hybrid, gene24407-v1.0-hybrid, gene24425-v1.0-hybrid, gene24433-v1.0-hybrid, gene24474-v1.0-hybrid, gene24490-v1.0-hybrid, gene24631-v1.0-hybrid, gene24632-v1.0-hybrid, gene24654-v1.0-hybrid, gene24679-v1.0-hybrid, gene24689-v1.0-hybrid,
gene24744-v1.0-hybrid, gene24751-v1.0-hybrid, gene24844-v1.0-hybrid, gene24858-v1.0-hybrid, gene24880-v1.0-hybrid, gene24882-v1.0-hybrid, gene24894-v1.0-hybrid, gene25009-v1.0-hybrid, gene25040-v1.0-hybrid, gene25056-v1.0-hybrid, gene25099-v1.0-hybrid, gene25122-v1.0-hybrid, gene25139-v1.0-hybrid, gene25140-v1.0-hybrid, gene25152-v1.0-hybrid, gene25276-v1.0-hybrid, gene25579-v1.0-hybrid, gene25595-v1.0-hybrid, gene25596-v1.0-hybrid, gene25633-v1.0-hybrid, gene25656-v1.0-hybrid, gene25718-v1.0-hybrid, gene25729-v1.0-hybrid, gene25785-v1.0-hybrid, gene25786-v1.0-hybrid,
gene25796-v1.0-hybrid, gene25797-v1.0-hybrid, gene25809-v1.0-hybrid, gene25886-v1.0-hybrid, gene25969-v1.0-hybrid, gene26054-v1.0-hybrid, gene26055-v1.0-hybrid, gene26074-v1.0-hybrid, gene26124-v1.0-hybrid, gene26130-v1.0-hybrid, gene26147-v1.0-hybrid, gene26175-v1.0-hybrid, gene26176-v1.0-hybrid, gene26198-v1.0-hybrid, gene26285-v1.0-hybrid, gene26333-v1.0-hybrid, gene26337-v1.0-hybrid, gene26440-v1.0-hybrid, gene26478-v1.0-hybrid, gene26495-v1.0-hybrid, gene26538-v1.0-hybrid, gene26546-v1.0-hybrid, gene26561-v1.0-hybrid, gene26562-v1.0-hybrid, gene26638-v1.0-hybrid,
gene26647-v1.0-hybrid, gene26714-v1.0-hybrid, gene26733-v1.0-hybrid, gene26808-v1.0-hybrid, gene26842-v1.0-hybrid, gene26862-v1.0-hybrid, gene26865-v1.0-hybrid, gene26866-v1.0-hybrid, gene26909-v1.0-hybrid, gene26955-v1.0-hybrid, gene26956-v1.0-hybrid, gene26958-v1.0-hybrid, gene27000-v1.0-hybrid, gene27060-v1.0-hybrid, gene27202-v1.0-hybrid, gene27209-v1.0-hybrid, gene27269-v1.0-hybrid, gene27426-v1.0-hybrid, gene27462-v1.0-hybrid, gene27510-v1.0-hybrid, gene27559-v1.0-hybrid, gene27561-v1.0-hybrid, gene27599-v1.0-hybrid, gene27613-v1.0-hybrid, gene27623-v1.0-hybrid,
gene27624-v1.0-hybrid, gene27722-v1.0-hybrid, gene27738-v1.0-hybrid, gene27750-v1.0-hybrid, gene27762-v1.0-hybrid, gene27851-v1.0-hybrid, gene27864-v1.0-hybrid, gene27871-v1.0-hybrid, gene28188-v1.0-hybrid, gene28189-v1.0-hybrid, gene28196-v1.0-hybrid, gene28208-v1.0-hybrid, gene28221-v1.0-hybrid, gene28268-v1.0-hybrid, gene28315-v1.0-hybrid, gene28330-v1.0-hybrid, gene28343-v1.0-hybrid, gene28393-v1.0-hybrid, gene28394-v1.0-hybrid, gene28415-v1.0-hybrid, gene28436-v1.0-hybrid, gene28471-v1.0-hybrid, gene28547-v1.0-hybrid, gene28589-v1.0-hybrid, gene28594-v1.0-hybrid,
gene28656-v1.0-hybrid, gene28672-v1.0-hybrid, gene28701-v1.0-hybrid, gene28703-v1.0-hybrid, gene28735-v1.0-hybrid, gene28838-v1.0-hybrid, gene28947-v1.0-hybrid, gene28954-v1.0-hybrid, gene28997-v1.0-hybrid, gene29043-v1.0-hybrid, gene29062-v1.0-hybrid, gene29150-v1.0-hybrid, gene29187-v1.0-hybrid, gene29283-v1.0-hybrid, gene29310-v1.0-hybrid, gene29404-v1.0-hybrid, gene29433-v1.0-hybrid, gene29439-v1.0-hybrid, gene29451-v1.0-hybrid, gene29460-v1.0-hybrid, gene29554-v1.0-hybrid, gene29555-v1.0-hybrid, gene29569-v1.0-hybrid, gene29584-v1.0-hybrid, gene29614-v1.0-hybrid,
gene29654-v1.0-hybrid, gene29671-v1.0-hybrid, gene29684-v1.0-hybrid, gene29701-v1.0-hybrid, gene29702-v1.0-hybrid, gene29711-v1.0-hybrid, gene29721-v1.0-hybrid, gene29729-v1.0-hybrid, gene29738-v1.0-hybrid, gene29739-v1.0-hybrid, gene29743-v1.0-hybrid, gene29792-v1.0-hybrid, gene29802-v1.0-hybrid, gene29811-v1.0-hybrid, gene29819-v1.0-hybrid, gene29850-v1.0-hybrid, gene29851-v1.0-hybrid, gene29864-v1.0-hybrid, gene30040-v1.0-hybrid, gene30094-v1.0-hybrid, gene30179-v1.0-hybrid, gene30201-v1.0-hybrid, gene30261-v1.0-hybrid, gene30273-v1.0-hybrid, gene30285-v1.0-hybrid,
gene30315-v1.0-hybrid, gene30331-v1.0-hybrid, gene30382-v1.0-hybrid, gene30385-v1.0-hybrid, gene30406-v1.0-hybrid, gene30426-v1.0-hybrid, gene30510-v1.0-hybrid, gene30511-v1.0-hybrid, gene30526-v1.0-hybrid, gene30535-v1.0-hybrid, gene30602-v1.0-hybrid, gene30665-v1.0-hybrid, gene30681-v1.0-hybrid, gene30694-v1.0-hybrid, gene30703-v1.0-hybrid, gene30715-v1.0-hybrid, gene30727-v1.0-hybrid, gene30766-v1.0-hybrid, gene30796-v1.0-hybrid, gene30803-v1.0-hybrid, gene30850-v1.0-hybrid, gene30860-v1.0-hybrid, gene30882-v1.0-hybrid, gene30893-v1.0-hybrid, gene30914-v1.0-hybrid,
gene30915-v1.0-hybrid, gene31013-v1.0-hybrid, gene31055-v1.0-hybrid, gene31086-v1.0-hybrid, gene31087-v1.0-hybrid, gene31111-v1.0-hybrid, gene31192-v1.0-hybrid, gene31205-v1.0-hybrid, gene31212-v1.0-hybrid, gene31213-v1.0-hybrid, gene31270-v1.0-hybrid, gene31297-v1.0-hybrid, gene31324-v1.0-hybrid, gene31427-v1.0-hybrid, gene31428-v1.0-hybrid, gene31445-v1.0-hybrid, gene31491-v1.0-hybrid, gene31535-v1.0-hybrid, gene31553-v1.0-hybrid, gene31556-v1.0-hybrid, gene31579-v1.0-hybrid, gene31643-v1.0-hybrid, gene31662-v1.0-hybrid, gene31663-v1.0-hybrid, gene31679-v1.0-hybrid,
gene31806-v1.0-hybrid, gene31820-v1.0-hybrid, gene31845-v1.0-hybrid, gene31856-v1.0-hybrid, gene31900-v1.0-hybrid, gene31984-v1.0-hybrid, gene31985-v1.0-hybrid, gene32051-v1.0-hybrid, gene32199-v1.0-hybrid, gene32263-v1.0-hybrid, gene32292-v1.0-hybrid, gene32298-v1.0-hybrid, gene32303-v1.0-hybrid, gene32321-v1.0-hybrid, gene32338-v1.0-hybrid, gene32409-v1.0-hybrid, gene32457-v1.0-hybrid, gene32527-v1.0-hybrid, gene32597-v1.0-hybrid, gene32599-v1.0-hybrid, gene32626-v1.0-hybrid, gene32629-v1.0-hybrid, gene32651-v1.0-hybrid, gene32657-v1.0-hybrid, gene32690-v1.0-hybrid,
gene33878-v1.0-hybrid, gene33888-v1.0-hybrid, gene34335-v1.0-hybrid, gene34377-v1.0-hybrid, gene34429-v1.0-hybrid, gene34580-v1.0-hybrid, gene34601-v1.0-hybrid, gene34637-v1.0-hybrid, gene34695-v1.0-hybrid, gene34841-v1.0-hybrid
